MapMan bin: RNA biosynthesis > RNA polymerase II-dependent transcription > transcription initiation > basal transcription factor (TFIIb)
Species: Allium sativum
Database: MapMan bin assignment (PLAZA 5.0)
Identifier: 15.3.3.2
Parent bin: RNA biosynthesis > RNA polymerase II-dependent transcription > transcription initiation

Genes assigned to this bin (1):
- Asa4G02925
